Organism: Henriciella mobilis. Proteins placed by automatic annotation (unreviewed entries).

Sub-pathway: sulfite from sulfate
Step 1 of 3: sulfate adenylyltransferase (EC 2.7.7.4). Genes: cysD (D1223_00090, A0A399RPQ0)
  sulfate + ATP + H(+) = adenosine 5'-phosphosulfate + diphosphate [RHEA:18133]
Step 1 of 3: sulfate adenylyltransferase (EC 2.7.7.4); adenylyl-sulfate kinase (EC 2.7.1.25). Genes: cysN (D1223_00095, A0A399RQ09)
  sulfate + ATP + H(+) = adenosine 5'-phosphosulfate + diphosphate [RHEA:18133]
  adenosine 5'-phosphosulfate + ATP = 3'-phosphoadenylyl sulfate + ADP + H(+) [RHEA:24152]

Pathway: hydrogen sulfide biosynthesis (sulfur metabolism) in Henriciella mobilis.
